Pathway: Alanine, aspartate and glutamate metabolism - Vibrio sinaloensis
KEGG pathway vsi00250
Organism: Vibrio sinaloensis (Prokaryotes > Bacteria > other Gammaproteobacteria > Vibrio)
Derived from the reference map by orthology, which does not show that the pathway is active here.
Only part of this genome's gene assignments is listed here.
Class: Metabolism > Amino acid metabolism

Reactions
Succinate semialdehyde => Succinate. Succinate semialdehyde + NAD+ + H2O <=> Succinate + NADH + H+ (R00713, EC 1.2.1.16). Catalysed by succinate-semialdehyde dehydrogenase / glutarate-semialdehyde dehydrogenase: MTO69_16145.
Succinate semialdehyde => Succinate. Succinate semialdehyde + NADP+ + H2O <=> Succinate + NADPH + H+ (R00714, EC 1.2.1.16, 1.2.1.79). Catalysed by succinate-semialdehyde dehydrogenase / glutarate-semialdehyde dehydrogenase: MTO69_16145.
L-Glutamate <=> Ammonia + 2-Oxoglutarate. L-Glutamate + NAD+ + H2O <=> 2-Oxoglutarate + Ammonia + NADH + H+ (R00243, EC 1.4.1.2). Catalysed by glutamate dehydrogenase: MTO69_07045.
L-Glutamate <=> Ammonia + 2-Oxoglutarate. L-Glutamate + NADP+ + H2O <=> 2-Oxoglutarate + Ammonia + NADPH + H+ (R00248, EC 1.4.1.13). Catalysed by glutamate synthase (NADPH) large chain: gltB (MTO69_02515), gltB (MTO69_02525); glutamate synthase (NADPH) small chain: MTO69_02510, MTO69_02520.
L-Glutamine + 2-Oxoglutarate => L-Glutamate. 2 L-Glutamate + NADP+ <=> L-Glutamine + 2-Oxoglutarate + NADPH + H+ (R00114, EC 1.4.1.13). Catalysed by glutamate synthase (NADPH) large chain: gltB; glutamate synthase (NADPH) small chain: MTO69_02510, MTO69_02520.
L-Glutamate => L-Glutamine. ATP + L-Glutamate + Ammonia <=> ADP + Orthophosphate + L-Glutamine (R00253, EC 6.3.1.2). Catalysed by glutamine synthetase: glnA (MTO69_00300).
L-Glutamine => Ammonia + L-Glutamate. L-Glutamine + H2O <=> L-Glutamate + Ammonia (R00256, EC 3.5.1.2, 6.3.5.5). Catalysed by glutaminase: glsB (MTO69_11865); carbamoyl-phosphate synthase large subunit: carB (MTO69_02765); carbamoyl-phosphate synthase small subunit: carA (MTO69_02760).
L-Glutamine => Carbamoyl phosphate. 2 ATP + L-Glutamine + HCO3- + H2O <=> 2 ADP + Orthophosphate + L-Glutamate + Carbamoyl phosphate (R00575, EC 6.3.5.5). Catalysed by carbamoyl-phosphate synthase large subunit: carB; carbamoyl-phosphate synthase small subunit: carA.
L-Glutamine => D-Glucosamine 6-phosphate. L-Glutamine + D-Fructose 6-phosphate <=> L-Glutamate + D-Glucosamine 6-phosphate (R00768, EC 2.6.1.16). Catalysed by glutamine---fructose-6-phosphate transaminase (isomerizing): glmS (MTO69_11715).
L-Glutamine => 5-Phosphoribosylamine. 5-Phosphoribosylamine + Diphosphate + L-Glutamate <=> L-Glutamine + 5-Phospho-alpha-D-ribose 1-diphosphate + H2O (R01072, EC 2.4.2.14). Catalysed by amidophosphoribosyltransferase: purF (MTO69_09290).
(S)-1-Pyrroline-5-carboxylate <=> L-Glutamate. (S)-1-Pyrroline-5-carboxylate + NAD+ + 2 H2O <=> L-Glutamate + NADH + H+ (R00707, EC 1.2.1.88). Catalysed by RHH-type transcriptional regulator, proline utilization regulon repressor / proline dehydrogenase / delta 1-pyrroline-5-carboxylate dehydrogenase: putA (MTO69_15810).
(S)-1-Pyrroline-5-carboxylate <=> L-Glutamate. (S)-1-Pyrroline-5-carboxylate + NADP+ + 2 H2O <=> L-Glutamate + NADPH + H+ (R00708, EC 1.2.1.88). Catalysed by RHH-type transcriptional regulator, proline utilization regulon repressor / proline dehydrogenase / delta 1-pyrroline-5-carboxylate dehydrogenase: putA.
L-Alanine <=> Pyruvate. L-Alanine + 2-Oxoglutarate <=> Pyruvate + L-Glutamate (R00258, EC 2.6.1.2). Catalysed by alanine-synthesizing transaminase: MTO69_04775.
Pyruvate => L-Alanine. L-Alanine + NAD+ + H2O <=> Pyruvate + Ammonia + NADH + H+ (R00396, EC 1.4.1.1). Catalysed by alanine dehydrogenase: ald (MTO69_04975).
L-Alanine => Pyruvate. L-Alanine + Glyoxylate <=> Pyruvate + Glycine (R00369, EC 2.6.1.44). Catalysed by alanine-glyoxylate transaminase / serine-glyoxylate transaminase / serine-pyruvate transaminase: MTO69_01630.
L-Aspartate <=> Oxaloacetate. L-Aspartate + 2-Oxoglutarate <=> Oxaloacetate + L-Glutamate (R00355, EC 2.6.1.1). Catalysed by aspartate aminotransferase: MTO69_13765.
L-Aspartate => Oxaloacetate. L-Aspartate + H2O + Oxygen <=> Oxaloacetate + Ammonia + Hydrogen peroxide (R00357, EC 1.4.3.16). Catalysed by L-aspartate oxidase: nadB (MTO69_02215).
L-Asparagine => L-Aspartate. L-Asparagine + H2O <=> L-Aspartate + Ammonia (R00485, EC 3.5.1.1). Catalysed by L-asparaginase: ansA (MTO69_04520); L-asparaginase / beta-aspartyl-peptidase: MTO69_12365.
L-Aspartate => Fumarate. L-Aspartate <=> Fumarate + Ammonia (R00490, EC 4.3.1.1). Catalysed by aspartate ammonia-lyase: aspA (MTO69_12455).
L-Aspartate <=> L-Asparagine. ATP + L-Aspartate + L-Glutamine + H2O <=> AMP + Diphosphate + L-Asparagine + L-Glutamate (R00578, EC 6.3.5.4). Catalysed by asparagine synthase (glutamine-hydrolysing): asnB (MTO69_09820).
L-Aspartate => N6-(1,2-Dicarboxyethyl)-AMP. GTP + IMP + L-Aspartate <=> GDP + Orthophosphate + N6-(1,2-Dicarboxyethyl)-AMP (R01135, EC 6.3.4.4). Catalysed by adenylosuccinate synthase: MTO69_12360.
N6-(1,2-Dicarboxyethyl)-AMP => Fumarate. N6-(1,2-Dicarboxyethyl)-AMP <=> Fumarate + AMP (R01083, EC 4.3.2.2). Catalysed by adenylosuccinate lyase: purB (MTO69_08220).
L-Aspartate => N-Carbamoyl-L-aspartate. Carbamoyl phosphate + L-Aspartate <=> Orthophosphate + N-Carbamoyl-L-aspartate (R01397, EC 2.1.3.2). Catalysed by aspartate carbamoyltransferase catalytic subunit: pyrB (MTO69_01845), pyrB (MTO69_12485); aspartate carbamoyltransferase regulatory subunit: pyrI (MTO69_01840), pyrI (MTO69_12490).
L-Aspartate => N-(L-Arginino)succinate. ATP + L-Citrulline + L-Aspartate <=> AMP + Diphosphate + N-(L-Arginino)succinate (R01954, EC 6.3.4.5). Catalysed by argininosuccinate synthase: MTO69_00995.
N-(L-Arginino)succinate => Fumarate. N-(L-Arginino)succinate <=> Fumarate + L-Arginine (R01086, EC 4.3.2.1). Catalysed by argininosuccinate lyase / amino-acid N-acetyltransferase: argH (MTO69_01000).
